ATP9A
Organism: Homo sapiens
Evidence: text mining, prediction, high-throughput screens or automatic expansion of pathway diagrams; not curated as such by hand
Identifier: O75110
Protein name: Probable phospholipid-transporting ATPase IIA

Text-mined or predicted regulation:
1. GLI2 (Transcription activator GLI2) represses transcription of ATP9A [TFactS, DoRothEA confidence D; PMID 14691458]
2. MYF5 (Myogenic factor 5) induces transcription of ATP9A [ExTRI; PMID 11551968]
3. MYOD1 (Myoblast determination protein 1) induces transcription of ATP9A [ExTRI; PMID 11551968]
4. RFXANK (DNA-binding protein RFXANK) induces transcription of ATP9A [ExTRI; PMID 12215433]
5. Transcription factors without a cited paper, each regulates transcription of ATP9A: CEBPA, CTCF, E2F1, EPAS1, ESR1, ETS1, FOS, FOXA1, FOXP1, GATA2, GATA3, HNF4A, MITF, RUNX1, SOX2, SPI1, STAT1, TP53 [PAZAR, DoRothEA confidence D]; EGR1 [HOCOMOCO, PAZAR, DoRothEA confidence C]; ELF3, ETV6, FOXA2, GATA6, NCOA1, NCOA2, NCOA3, NR1H2, PAX8, PPARG, PROX1, SOX13, TFAP2A, XBP1 [ReMap, DoRothEA confidence D]; TFAP2C [PAZAR, ReMap, DoRothEA confidence B]